A KEGG organism pathway
Organism: Lacinutrix venerupis (Prokaryotes > Bacteria > Bacteroidota > Lacinutrix)
The steps and any description are KEGG's general ones. This genome's genes are matched to them by orthology.

## Reaction sequence 1
1. Acetyl-CoA + Oxaloacetate <=> Citrate. Citrate + CoA <=> Acetyl-CoA + H2O + Oxaloacetate (R00351, EC 2.3.3.1). Catalysed by citrate synthase: BWR22_04020.
2. Citrate <=> Isocitrate. Citrate <=> cis-Aconitate + H2O (R01325, EC 4.2.1.3). Catalysed by aconitate hydratase: BWR22_09870; aconitate hydratase 2 / 2-methylisocitrate dehydratase: BWR22_09875. Then: Isocitrate <=> cis-Aconitate + H2O (R01900, EC 4.2.1.3). Catalysed by aconitate hydratase: BWR22_09870; aconitate hydratase 2 / 2-methylisocitrate dehydratase: BWR22_09875. Alternatively: Citrate <=> Isocitrate (R01324, EC 4.2.1.3). Catalysed by aconitate hydratase: BWR22_09870; aconitate hydratase 2 / 2-methylisocitrate dehydratase: BWR22_09875.
3. Isocitrate => 2-Oxoglutarate. Isocitrate + NADP+ <=> Oxalosuccinate + NADPH + H+ (R01899, EC 1.1.1.42). Catalysed by isocitrate dehydrogenase: BWR22_09630. Then: Oxalosuccinate <=> 2-Oxoglutarate + CO2 (R00268, EC 1.1.1.42). Catalysed by isocitrate dehydrogenase: BWR22_09630. Alternatively: Isocitrate + NADP+ <=> 2-Oxoglutarate + CO2 + NADPH + H+ (R00267, EC 1.1.1.42). Catalysed by isocitrate dehydrogenase: BWR22_09630.
4. 2-Oxoglutarate + Enzyme N6-(lipoyl)lysine => [Dihydrolipoyllysine-residue succinyltransferase] S-succinyldihydrolipoyllysine. 2-Oxoglutarate + Thiamin diphosphate <=> 3-Carboxy-1-hydroxypropyl-ThPP + CO2 (R00621, EC 1.2.4.2). Catalysed by 2-oxoglutarate dehydrogenase E1 component: BWR22_02600. Then: 3-Carboxy-1-hydroxypropyl-ThPP + Enzyme N6-(lipoyl)lysine <=> [Dihydrolipoyllysine-residue succinyltransferase] S-succinyldihydrolipoyllysine + Thiamin diphosphate (R03316, EC 1.2.4.2). Catalysed by 2-oxoglutarate dehydrogenase E1 component: BWR22_02600. Alternatively: 2-Oxoglutarate + Enzyme N6-(lipoyl)lysine <=> [Dihydrolipoyllysine-residue succinyltransferase] S-succinyldihydrolipoyllysine + CO2 (R01700, EC 1.2.4.2). Catalysed by 2-oxoglutarate dehydrogenase E1 component: BWR22_02600.
5. [Dihydrolipoyllysine-residue succinyltransferase] S-succinyldihydrolipoyllysine <=> Succinyl-CoA + Enzyme N6-(dihydrolipoyl)lysine. Succinyl-CoA + Enzyme N6-(dihydrolipoyl)lysine <=> CoA + [Dihydrolipoyllysine-residue succinyltransferase] S-succinyldihydrolipoyllysine (R02570, EC 2.3.1.61). Catalysed by 2-oxoglutarate dehydrogenase E2 component (dihydrolipoamide succinyltransferase): BWR22_02610, BWR22_11130, BWR22_03605.
6. Enzyme N6-(dihydrolipoyl)lysine <=> Enzyme N6-(lipoyl)lysine. Enzyme N6-(dihydrolipoyl)lysine + NAD+ <=> Enzyme N6-(lipoyl)lysine + NADH + H+ (R07618, EC 1.8.1.4). Catalysed by dihydrolipoyl dehydrogenase: BWR22_07185, BWR22_09025.
7. Succinyl-CoA <=> Succinate. ATP + Succinate + CoA <=> ADP + Orthophosphate + Succinyl-CoA (R00405, EC 6.2.1.5). Catalysed by succinyl-CoA synthetase alpha subunit: BWR22_08015; succinyl-CoA synthetase beta subunit: BWR22_11210.
8. Succinate <=> Fumarate. Quinone + Succinate <=> Hydroquinone + Fumarate (R02164, EC 1.3.5.1). Catalysed by succinate dehydrogenase flavoprotein subunit: sdhA (BWR22_00130); succinate dehydrogenase iron-sulfur subunit: BWR22_00125; succinate dehydrogenase cytochrome b subunit: BWR22_00135.
9. Fumarate <=> (S)-Malate. (S)-Malate <=> Fumarate + H2O (R01082, EC 4.2.1.2). Catalysed by fumarate hydratase, class II: BWR22_08745.
10. (S)-Malate => Oxaloacetate. (S)-Malate + NAD+ <=> Oxaloacetate + NADH + H+ (R00342, EC 1.1.1.37). Catalysed by malate dehydrogenase: BWR22_04135. Alternatively: (S)-Malate + Quinone <=> Oxaloacetate + Hydroquinone (R00361, EC 1.1.5.4). Catalysed by malate dehydrogenase (quinone): BWR22_09950.

## Reaction sequence 2
1. Pyruvate + Thiamin diphosphate => 2-(alpha-Hydroxyethyl)thiamine diphosphate. Pyruvate + Thiamin diphosphate <=> 2-(alpha-Hydroxyethyl)thiamine diphosphate + CO2 (R00014, EC 1.2.4.1). Catalysed by pyruvate dehydrogenase E1 component subunit alpha: BWR22_12005; pyruvate dehydrogenase E1 component subunit beta: BWR22_12990.
2. 2-(alpha-Hydroxyethyl)thiamine diphosphate + Enzyme N6-(lipoyl)lysine <=> [Dihydrolipoyllysine-residue acetyltransferase] S-acetyldihydrolipoyllysine + Thiamin diphosphate (R03270, EC 1.2.4.1). Catalysed by pyruvate dehydrogenase E1 component subunit alpha: BWR22_12005; pyruvate dehydrogenase E1 component subunit beta: BWR22_12990.
3. [Dihydrolipoyllysine-residue acetyltransferase] S-acetyldihydrolipoyllysine <=> Acetyl-CoA + Enzyme N6-(dihydrolipoyl)lysine. Acetyl-CoA + Enzyme N6-(dihydrolipoyl)lysine <=> CoA + [Dihydrolipoyllysine-residue acetyltransferase] S-acetyldihydrolipoyllysine (R02569, EC 2.3.1.12). Catalysed by pyruvate dehydrogenase E2 component (dihydrolipoyllysine-residue acetyltransferase): BWR22_12000.
  Alternative to steps 1-3: Pyruvate => Acetyl-CoA. Pyruvate + CoA + NAD+ <=> Acetyl-CoA + CO2 + NADH + H+ (R00209, EC 1.2.1.104). Catalysed by pyruvate dehydrogenase E1 component subunit alpha: BWR22_12005; pyruvate dehydrogenase E1 component subunit beta: BWR22_12990; dihydrolipoyl dehydrogenase: BWR22_07185, BWR22_09025; pyruvate dehydrogenase E2 component (dihydrolipoyllysine-residue acetyltransferase): BWR22_12000.
4. Enzyme N6-(dihydrolipoyl)lysine <=> Enzyme N6-(lipoyl)lysine. Reaction R07618 (BWR22_07185, BWR22_09025), as in step 6 of reaction sequence 1.

## Further reactions
  Oxaloacetate => Phosphoenolpyruvate. ATP + Oxaloacetate <=> ADP + Phosphoenolpyruvate + CO2 (R00341, EC 4.1.1.49). Catalysed by phosphoenolpyruvate carboxykinase (ATP): BWR22_02660.

This pathway is Citrate cycle (TCA cycle) - Lacinutrix venerupis.
KEGG pathway lvn00020
Class: Metabolism > Carbohydrate metabolism

## Modules complete in this genome
  Citrate cycle, first carbon oxidation, oxaloacetate => 2-oxoglutarate (M00010)
  Citrate cycle, second carbon oxidation, 2-oxoglutarate => oxaloacetate (M00011)
  Gluconeogenesis, oxaloacetate => fructose-6P (M00003)
  Citrate cycle (TCA cycle, Krebs cycle) (M00009)
  Pyruvate oxidation, pyruvate => acetyl-CoA (M00307)
